EMBL GEMs Amycolatopsis taiwanensis DSM 45107: Central Metabolism
Organism: Amycolatopsis taiwanensis DSM 45107
6 reactions and 13 genes.
The model file names no subsystems; reactions are grouped by the subsystem or pathway that their identifiers have in BiGG, VMH, KEGG or MetaCyc, so a group may be only a fragment of its pathway.

1. Gamma-hydroxybutyrate dehydrogenase (NADPH) (GHBDHy), EC 1.1.1.-, 1.1.1.
   H+ + NADPH + Succinic semialdehyde <=> Gamma-hydroxybutyrate + NADP+  (cytosol)
   Genes: WP_043843409.1

2. Inositol 2-dehydrogenase (INS2D), EC 1.1.1.18
   Myo-Inositol + NAD+ => H+ + NADH + 2-Inosose  (cytosol)
   Genes: WP_027943466.1 or WP_027943702.1 or WP_027943736.1

3. 3-oxoacid CoA-transferase (Succinyl-CoA: acetoacetate) (OCOAT1), EC 2.8.3.5
   Acetoacetate + Succinyl-CoA => Acetoacetyl-CoA + Succinate  (cytosol)
   Genes: WP_043840473.1 or (WP_027944863.1 and WP_027944864.1) or (WP_027944864.1 and WP_043840473.1)

4. Fumarate reductase / succinate dehydrogenase (irreversible) (periplasmic, membrane potential dissipating) (FRD2rpp)
   Menaquinone 8 [cytosol] + Succinate [cytosol] + 2 H+ [periplasm] => Fumarate [cytosol] + 2 H+ [cytosol] + Menaquinol 8 [cytosol]
   Genes: WP_027943945.1 and WP_027943946.1 and WP_027943947.1

5. Pyruvate,phosphate dikinase. (PPDK), EC 2.7.9.1
   ATP + Phosphate + Pyruvate => AMP + H+ + Phosphoenolpyruvate + Diphosphate  (cytosol)
   Genes: WP_084143170.1

6. Ribulose-bisphosphate carboxylase (RBPC), EC 4.1.1.39
   CO2 + H2O + D-Ribulose 1,5-bisphosphate => 2 3-Phospho-D-glycerate + 2 H+  (cytosol)
   Genes: WP_027944412.1 and WP_027944413.1